MapMan bin: Protein homeostasis > autophagy > nucleation complexes > complex-I component ATG14
Species: Marchantia polymorpha
Database: MapMan bin assignment (MapMan store resource 538)
Identifier: 19.3.2.5
Parent bin: Protein homeostasis > autophagy > nucleation complexes

Genes assigned to this bin (1):
- mapoly0103s0077
